MapMan bin: Protein homeostasis > ubiquitin-proteasome system > ubiquitin-fold protein conjugation > ubiquitin conjugation (ubiquitylation) > polyubiquitination
Species: Physcomitrium patens
Database: MapMan bin assignment (MapMan store resource 542)
Identifier: 19.2.2.1.5
Parent bin: Protein homeostasis > ubiquitin-proteasome system > ubiquitin-fold protein conjugation > ubiquitin conjugation (ubiquitylation)
Child terms with annotated genes: Protein homeostasis > ubiquitin-proteasome system > ubiquitin-fold protein conjugation > ubiquitin conjugation (ubiquitylation) > polyubiquitination > Ubc13-Uev1 conjugating E2 complex (7); Protein homeostasis > ubiquitin-proteasome system > ubiquitin-fold protein conjugation > ubiquitin conjugation (ubiquitylation) > polyubiquitination > ligating E3 protein (RGLG) (4)

Protein homeostasis > ubiquitin-proteasome system > ubiquitin-fold protein conjugation > ubiquitin conjugation (ubiquitylation) > polyubiquitination > Ubc13-Uev1 conjugating E2 complex (7):
pp3c1_29770v3.1, pp3c1_30730v3.1, pp3c26_3910v3.1, pp3c2_6600v3.1, pp3c4_23750v3.1, pp3c7_12130v3.1, pp3c7_5550v3.1

Protein homeostasis > ubiquitin-proteasome system > ubiquitin-fold protein conjugation > ubiquitin conjugation (ubiquitylation) > polyubiquitination > ligating E3 protein (RGLG) (4):
pp3c23_18560v3.1, pp3c24_14440v3.1, pp3c2_13880v3.1, pp3c8_23280v3.1
